Carbon fixation pathways in prokaryotes - Aeromicrobium sp. A1-2
KEGG pathway aeb00720
Organism: Aeromicrobium sp. A1-2 (Prokaryotes > Bacteria > Actinomycetota > Aeromicrobium)
The steps and any description are KEGG's general ones. This genome's genes are matched to them by orthology.
Class: Metabolism > Energy metabolism

[Reductive citrate cycle (Arnon-Buchanan cycle) (module M00173, partly present)]
1. Acetyl-CoA => Pyruvate. Reaction R01196 or R10866. No gene is listed for this step.
2. Pyruvate => Phosphoenolpyruvate. ATP + Pyruvate + Orthophosphate <=> AMP + Phosphoenolpyruvate + Diphosphate (R00206, EC 2.7.9.1). Catalysed by pyruvate, orthophosphate dikinase: C6I20_07890.
3. Phosphoenolpyruvate => Oxaloacetate. Orthophosphate + Oxaloacetate <=> H2O + Phosphoenolpyruvate + CO2 (R00345, EC 4.1.1.31). Catalysed by phosphoenolpyruvate carboxylase: C6I20_15020.
Alternative to steps 2-3: Pyruvate => Oxaloacetate. ATP + Pyruvate + HCO3- <=> ADP + Orthophosphate + Oxaloacetate (R00344, EC 6.4.1.1). Catalysed by pyruvate carboxylase: C6I20_16840.
4. Oxaloacetate => (S)-Malate. (S)-Malate + NAD+ <=> Oxaloacetate + NADH + H+ (R00342, EC 1.1.1.37). Catalysed by malate dehydrogenase: C6I20_02010.
5. (S)-Malate <=> Fumarate. (S)-Malate <=> Fumarate + H2O (R01082, EC 4.2.1.2). Catalysed by fumarate hydratase, class II: aspA (C6I20_11685).
6. Fumarate <=> Succinate. Quinone + Succinate <=> Hydroquinone + Fumarate (R02164, EC 1.3.5.1). Catalysed by succinate dehydrogenase flavoprotein subunit: C6I20_02120; succinate dehydrogenase iron-sulfur subunit: C6I20_02125; succinate dehydrogenase cytochrome b subunit: C6I20_02115.
7. Succinate => Succinyl-CoA. ATP + Succinate + CoA <=> ADP + Orthophosphate + Succinyl-CoA (R00405, EC 6.2.1.5). Catalysed by succinyl-CoA synthetase alpha subunit: C6I20_01970; succinyl-CoA synthetase beta subunit: C6I20_01965.
8. Succinyl-CoA => 2-Oxoglutarate. Reaction R01197. No gene is listed for this step.
9. 2-Oxoglutarate => Isocitrate. Isocitrate + NADP+ <=> 2-Oxoglutarate + CO2 + NADPH + H+ (R00267, EC 1.1.1.42). Catalysed by isocitrate dehydrogenase: C6I20_02030.
10. Isocitrate => cis-Aconitate. Isocitrate <=> cis-Aconitate + H2O (R01900, EC 4.2.1.3). Catalysed by aconitate hydratase A / 2-methylisocitrate dehydratase: acnA (C6I20_06225).
11. cis-Aconitate => Citrate. Citrate <=> cis-Aconitate + H2O (R01325, EC 4.2.1.3). Catalysed by aconitate hydratase A / 2-methylisocitrate dehydratase: acnA.
12. Citrate => (3S)-Citryl-CoA. Reaction R01322. No gene is listed for this step.
13. (3S)-Citryl-CoA => Oxaloacetate + Acetyl-CoA. Reaction R00354. No gene is listed for this step.

[Further reactions]
Acetyl-CoA => Malonyl-CoA. ATP + Acetyl-CoA + HCO3- <=> ADP + Orthophosphate + Malonyl-CoA (R00742, EC 6.4.1.2). Catalysed by acetyl-CoA carboxylase biotin carboxyl carrier protein: C6I20_03935.
Propenoyl-CoA => Propanoyl-CoA. Propanoyl-CoA + NADP+ <=> Propenoyl-CoA + NADPH + H+ (R00919, EC 1.3.1.84). Catalysed by acryloyl-coenzyme A reductase: C6I20_03415.
(S)-Methylmalonyl-CoA => (R)-Methylmalonyl-CoA. (R)-Methylmalonyl-CoA <=> (S)-Methylmalonyl-CoA (R02765, EC 5.1.99.1). Catalysed by methylmalonyl-CoA/ethylmalonyl-CoA epimerase: mce (C6I20_10335).
(R)-Methylmalonyl-CoA <=> Succinyl-CoA (R00833, EC 5.4.99.2). Catalysed by methylmalonyl-CoA mutase: C6I20_12590, C6I20_12595.
L-Malyl-CoA <=> Acetyl-CoA + Glyoxylate (R00473, EC 4.1.3.24). Catalysed by malyl-CoA/(S)-citramalyl-CoA lyase: C6I20_10755.
Propanoyl-CoA => L-erythro-3-Methylmalyl-CoA. Propanoyl-CoA + Glyoxylate <=> L-erythro-3-Methylmalyl-CoA (R00934, EC 4.1.3.24). Catalysed by malyl-CoA/(S)-citramalyl-CoA lyase: C6I20_10755.
L-erythro-3-Methylmalyl-CoA => 2-Methylfumaryl-CoA. L-erythro-3-Methylmalyl-CoA <=> 2-Methylfumaryl-CoA + H2O (R05076, EC 4.2.1.148). Catalysed by 2-methylfumaryl-CoA hydratase: C6I20_02560.
(3S)-Citramalyl-CoA <=> Acetyl-CoA + Pyruvate (R00237, EC 4.1.3.25). Catalysed by malyl-CoA/(S)-citramalyl-CoA lyase: C6I20_10755.
Acetoacetyl-CoA => Acetyl-CoA. 2 Acetyl-CoA <=> CoA + Acetoacetyl-CoA (R00238, EC 2.3.1.9). Catalysed by acetyl-CoA C-acetyltransferase: C6I20_02415, C6I20_03440, C6I20_03890, C6I20_06300, C6I20_10330, C6I20_11910, C6I20_15990.
10-Formyltetrahydrofolate => 5,10-Methenyltetrahydrofolate. 5,10-Methenyltetrahydrofolate + H2O <=> 10-Formyltetrahydrofolate + H+ (R01655, EC 3.5.4.9). Catalysed by methylenetetrahydrofolate dehydrogenase (NADP+) / methenyltetrahydrofolate cyclohydrolase: C6I20_02000.
5,10-Methenyltetrahydrofolate => 5,10-Methylenetetrahydrofolate. 5,10-Methylenetetrahydrofolate + NADP+ <=> 5,10-Methenyltetrahydrofolate + NADPH (R01220, EC 1.5.1.5). Catalysed by methylenetetrahydrofolate dehydrogenase (NADP+) / methenyltetrahydrofolate cyclohydrolase: C6I20_02000.
5,10-Methylenetetrahydrofolate => 5-Methyltetrahydrofolate. 5-Methyltetrahydrofolate + NAD+ <=> 5,10-Methylenetetrahydrofolate + NADH + H+ (R07168, EC 1.5.1.54). Catalysed by methylenetetrahydrofolate reductase (NADH): metF (C6I20_05625).
Acetyl phosphate <=> Acetate. ATP + Acetate <=> ADP + Acetyl phosphate (R00315, EC 2.7.2.1). Catalysed by acetate kinase: C6I20_16410.
Acetate => Acetyl-CoA. ATP + Acetate + CoA <=> AMP + Diphosphate + Acetyl-CoA (R00235, EC 6.2.1.1). Catalysed by acetyl-CoA synthetase: acs (C6I20_14295).
